Organism: Komagataella phaffii GS115. Proteins placed by automatic annotation (unreviewed entries).

Sub-pathway: malonyl-CoA from acetyl-CoA
Step 1 of 1: biotin carboxylase (EC 6.3.4.14); acetyl-CoA carboxylase (EC 6.4.1.2). Genes: PAS_chr1-4_0249 (C4QXW1)
  N(6)-biotinyl-L-lysyl-[protein] + hydrogencarbonate + ATP = N(6)-carboxybiotinyl-L-lysyl-[protein] + ADP + phosphate + H(+) [RHEA:13501]
  hydrogencarbonate + acetyl-CoA + ATP = malonyl-CoA + ADP + phosphate + H(+) [RHEA:11308]

Pathway: malonyl-CoA biosynthesis (lipid metabolism) in Komagataella phaffii GS115.
